# Aminoacyl-tRNA biosynthesis - Candidatus Sodalis pierantonii
KEGG pathway pes00970
Organism: Candidatus Sodalis pierantonii (Prokaryotes > Bacteria > Enterobacteria > Sodalis)
The steps and any description are KEGG's general ones. This genome's genes are matched to them by orthology.
Class: Genetic Information Processing > Translation

Reactions:
- L-Tyrosine => L-Tyrosyl-tRNA(Tyr). ATP + L-Tyrosine + tRNA(Tyr) <=> AMP + Diphosphate + L-Tyrosyl-tRNA(Tyr) (R02918, EC 6.1.1.1). Catalysed by tyrosyl-tRNA synthetase: tyrS (SOPEG_2362).
- L-Alanine => L-Alanyl-tRNA. ATP + L-Alanine + tRNA(Ala) <=> AMP + Diphosphate + L-Alanyl-tRNA (R03038, EC 6.1.1.7). Catalysed by alanyl-tRNA synthetase: alaS (SOPEG_1060).
- L-Arginine => L-Arginyl-tRNA(Arg). ATP + L-Arginine + tRNA(Arg) <=> AMP + Diphosphate + L-Arginyl-tRNA(Arg) (R03646, EC 6.1.1.19). Catalysed by arginyl-tRNA synthetase: argS (SOPEG_2601).
- L-Asparagine => L-Asparaginyl-tRNA(Asn). ATP + L-Asparagine + tRNA(Asn) <=> AMP + Diphosphate + L-Asparaginyl-tRNA(Asn) (R03648, EC 6.1.1.22). Catalysed by asparaginyl-tRNA synthetase: asnS (SOPEG_1628).
- L-Cysteine => L-Cysteinyl-tRNA(Cys). ATP + L-Cysteine + tRNA(Cys) <=> AMP + Diphosphate + L-Cysteinyl-tRNA(Cys) (R03650, EC 6.1.1.16). Catalysed by cysteinyl-tRNA synthetase: cysS (SOPEG_3957).
- L-Glutamine => Glutaminyl-tRNA. ATP + L-Glutamine + tRNA(Gln) <=> AMP + Diphosphate + Glutaminyl-tRNA (R03652, EC 6.1.1.18). Catalysed by glutaminyl-tRNA synthetase: glnS (SOPEG_0673).
- Glycine => Glycyl-tRNA(Gly). ATP + Glycine + tRNA(Gly) <=> AMP + Diphosphate + Glycyl-tRNA(Gly) (R03654, EC 6.1.1.14). Catalysed by glycyl-tRNA synthetase alpha chain: glyQ (SOPEG_4097); glycyl-tRNA synthetase beta chain: glyS (SOPEG_4098).
- L-Histidine => L-Histidyl-tRNA(His). ATP + L-Histidine + tRNA(His) <=> AMP + Diphosphate + L-Histidyl-tRNA(His) (R03655, EC 6.1.1.21). Catalysed by histidyl-tRNA synthetase: hisS (SOPEG_3102).
- L-Isoleucine => L-Isoleucyl-tRNA(Ile). ATP + L-Isoleucine + tRNA(Ile) <=> AMP + Diphosphate + L-Isoleucyl-tRNA(Ile) (R03656, EC 6.1.1.5). Catalysed by isoleucyl-tRNA synthetase: ileS (SOPEG_1368).
- L-Leucine => L-Leucyl-tRNA. ATP + L-Leucine + tRNA(Leu) <=> AMP + Diphosphate + L-Leucyl-tRNA (R03657, EC 6.1.1.4). Catalysed by leucyl-tRNA synthetase: leuS (SOPEG_1147).
- L-Lysine => L-Lysyl-tRNA. ATP + L-Lysine + tRNA(Lys) <=> AMP + Diphosphate + L-Lysyl-tRNA (R03658, EC 6.1.1.6). Catalysed by lysyl-tRNA synthetase, class II: lysS (SOPEG_3914).
- L-Methionine => L-Methionyl-tRNA. ATP + L-Methionine + tRNA(Met) <=> AMP + Diphosphate + L-Methionyl-tRNA (R03659, EC 6.1.1.10). Catalysed by methionyl-tRNA synthetase: metG (SOPEG_2730).
- L-Methionyl-tRNA + 10-Formyltetrahydrofolate <=> Tetrahydrofolate + N-Formylmethionyl-tRNA (R03940, EC 2.1.2.9). Catalysed by methionyl-tRNA formyltransferase: fmt (SOPEG_0358).
- L-Phenylalanine => L-Phenylalanyl-tRNA(Phe). ATP + L-Phenylalanine + tRNA(Phe) <=> AMP + Diphosphate + L-Phenylalanyl-tRNA(Phe) (R03660, EC 6.1.1.20). Catalysed by phenylalanyl-tRNA synthetase alpha chain: pheS (SOPEG_2408); phenylalanyl-tRNA synthetase beta chain: pheT (SOPEG_2407).
- L-Proline => L-Prolyl-tRNA(Pro). ATP + L-Proline + tRNA(Pro) <=> AMP + Diphosphate + L-Prolyl-tRNA(Pro) (R03661, EC 6.1.1.15). Catalysed by prolyl-tRNA synthetase: proS (SOPEG_3372).
- L-Serine => L-Seryl-tRNA(Ser). ATP + L-Serine + tRNA(Ser) <=> AMP + Diphosphate + L-Seryl-tRNA(Ser) (R03662, EC 6.1.1.11). Catalysed by seryl-tRNA synthetase: serS (SOPEG_2035).
- L-Threonine => L-Threonyl-tRNA(Thr). ATP + L-Threonine + tRNA(Thr) <=> AMP + Diphosphate + L-Threonyl-tRNA(Thr) (R03663, EC 6.1.1.3). Catalysed by threonyl-tRNA synthetase: thrS (SOPEG_2412).
- L-Tryptophan => L-Tryptophanyl-tRNA(Trp). ATP + L-Tryptophan + tRNA(Trp) <=> AMP + Diphosphate + L-Tryptophanyl-tRNA(Trp) (R03664, EC 6.1.1.2). Catalysed by tryptophanyl-tRNA synthetase: trpS (SOPEG_0268).
- L-Valine => L-Valyl-tRNA(Val). ATP + L-Valine + tRNA(Val) <=> AMP + Diphosphate + L-Valyl-tRNA(Val) (R03665, EC 6.1.1.9). Catalysed by valyl-tRNA synthetase: valS (SOPEG_2121).
- L-Aspartate => L-Aspartyl-tRNA(Asp). tRNA(Asp) + L-Aspartate + ATP <=> L-Aspartyl-tRNA(Asp) + Diphosphate + AMP (R05577, EC 6.1.1.12). Catalysed by aspartyl-tRNA synthetase: aspS (SOPEG_2610).
- L-Glutamate => L-Glutamyl-tRNA(Glu). tRNA(Glu) + L-Glutamate + ATP <=> L-Glutamyl-tRNA(Glu) + Diphosphate + AMP (R05578, EC 6.1.1.17). Catalysed by glutamyl-tRNA synthetase: gltX (SOPEG_2927).
- L-Serine => L-Seryl-tRNA(Sec). ATP + L-Serine + tRNA(Sec) <=> AMP + Diphosphate + L-Seryl-tRNA(Sec) (R08218, EC 6.1.1.11). Catalysed by seryl-tRNA synthetase: serS.

Other genes on the map:
- SOPEG_t2926: tRNA-Ala [K14218]
- SOPEG_t3541: tRNA-Ala [K14218]
- SOPEG_t3604: tRNA-Ala [K14218]
- SOPEG_t0372: tRNA-Arg [K14219]
- SOPEG_t1063: tRNA-Arg [K14219]
- SOPEG_t2908: tRNA-Arg [K14219]
- SOPEG_t3954: tRNA-Arg [K14219]
- SOPEG_t1538: tRNA-Asn [K14220]
- SOPEG_t1900: tRNA-Asn [K14220]
- SOPEG_t0766: tRNA-Asp [K14221]
- SOPEG_t4136: tRNA-Asp [K14221]
- SOPEG_t1826: tRNA-Cys [K14222]
- SOPEG_t0662: tRNA-Gln [K14223]
- SOPEG_t0664: tRNA-Gln [K14223]
- SOPEG_t0665: tRNA-Gln [K14223]
- SOPEG_t4140: tRNA-Glu [K14224]
- SOPEG_t1100: tRNA-Gly [K14225]
- SOPEG_t1201: tRNA-Gly [K14225]
- SOPEG_t3596: tRNA-Gly [K14225]
- SOPEG_t0371: tRNA-His [K14226]
- SOPEG_t3542: tRNA-Ile [K14227]
- SOPEG_t3605: tRNA-Ile [K14227]
- SOPEG_t0370: tRNA-Leu [K14228]
- SOPEG_t0666: tRNA-Leu [K14228]
- SOPEG_t1261: tRNA-Leu [K14228]
- SOPEG_t1298: tRNA-Leu [K14228]
- SOPEG_t1825: tRNA-Leu [K14228]
- SOPEG_t2128: tRNA-Leu [K14228]
- SOPEG_t0707: tRNA-Lys [K14229]
- SOPEG_t2929: tRNA-Lys [K14229]
- SOPEG_t0663: tRNA-Met [K14230]
- SOPEG_t0667: tRNA-Met [K14230]
- SOPEG_t1187: tRNA-Met [K14230]
- SOPEG_t1262: tRNA-Met [K14230]
- SOPEG_t3425: tRNA-Met [K14230]
- SOPEG_t0724: tRNA-Phe [K14231]
- SOPEG_t1078: tRNA-Phe [K14231]
- SOPEG_t0369: tRNA-Pro [K14232]
- SOPEG_t0441: tRNA-Pro [K14232]
- SOPEG_t2804: tRNA-Pro [K14232]
- SOPEG_t1062: tRNA-Ser [K14233]
- SOPEG_t1592: tRNA-Ser [K14233]
- SOPEG_t1897: tRNA-Ser [K14233]
- SOPEG_t2585: tRNA-Ser [K14233]
- SOPEG_t0795: tRNA-Thr [K14234]
- SOPEG_t3595: tRNA-Thr [K14234]
- SOPEG_t3598: tRNA-Thr [K14234]
- SOPEG_t4135: tRNA-Trp [K14235]
- SOPEG_t1455: tRNA-Tyr [K14236]
- SOPEG_t3597: tRNA-Tyr [K14236]
- SOPEG_t2376: tRNA-Val [K14237]
- SOPEG_t2928: tRNA-Val [K14237]
